Organism: Actinoplanes xinjiangensis. Proteins placed by automatic annotation (unreviewed entries).

Member: purine-nucleoside phosphorylase (EC 2.4.2.1). Genes: BC793_11032 (A0A316FB39)
  a purine D-ribonucleoside + phosphate = a purine nucleobase + alpha-D-ribose 1-phosphate [RHEA:19805]

Pathway: purine nucleoside salvage (purine metabolism) in Actinoplanes xinjiangensis.
